L-serine biosynthesis in Plenodomus lingam JN3

Class: Amino-acid biosynthesis. Proteins placed by automatic annotation (unreviewed entries).

Sub-pathway: L-serine from 3-phospho-D-glycerate
Step 1 of 3: phosphoglycerate dehydrogenase (EC 1.1.1.95). Genes: LEMA_P111080.1 (E4ZXU4), LEMA_P021520.1 (E5ABI1)
  (2R)-3-phosphoglycerate + NAD(+) = 3-phosphooxypyruvate + NADH + H(+) [RHEA:12641]
Step 2 of 3: phosphoserine transaminase (EC 2.6.1.52). Genes: LEMA_P100370.1 (E5A046)
  O-phospho-L-serine + 2-oxoglutarate = 3-phosphooxypyruvate + L-glutamate [RHEA:14329]
  4-(phosphooxy)-L-threonine + 2-oxoglutarate = (R)-3-hydroxy-2-oxo-4-phosphooxybutanoate + L-glutamate [RHEA:16573]

Not placed at a step:
Other members. Genes: LEMA_P071760.1 (E4ZK73)
